molybdenum cofactor biosynthesis

Organism: Vitis vinifera
Source: GrapeCyc enzyme list, placed on PMN pathways by enzyme name (computationally predicted pathway/genome database)

Reaction steps:
1. S-adenosyl-L-methionine + GTP + a reduced two electron carrier => (8S)-3',8-cyclo-7,8-dihydroguanosine 5'-triphosphate + L-methionine + 5'-deoxyadenosine + an oxidized electron carrier + H+ (EC 4.1.99.22; RXN-8340)
   enzyme: GTP 3',8'-cyclase, encoded by Vitvi15g00951, Vitvi13g01833
2. (8S)-3',8-cyclo-7,8-dihydroguanosine 5'-triphosphate => cyclic pyranopterin phosphate + diphosphate (EC 4.6.1.17; RXN-17809)
   enzyme: cyclic pyranopterin monophosphate synthase, encoded by Vitvi15g00951
3. cyclic pyranopterin phosphate + 2 thiocarboxylated [small subunit of molybdopterin synthase] + H2O => molybdopterin + 2 small subunit of molybdopterin synthase + 3 H+ (EC 2.8.1.12; RXN-8342)
   enzyme: molybdopterin synthase, encoded by Vitvi18g04729, Vitvi18g04730, Vitvi13g01195, Vitvi06g01850, Vitvi06g01852
   follows step 5
4. a small subunit of molybdopterin synthase + ATP + H+ => a carboxy-adenylated [small subunit of molybdopterin synthase] + diphosphate (EC 2.7.7.80; RXN-11361)
   enzyme: molybdopterin-synthase adenylyltransferase, encoded by Vitvi10g00571, Vitvi19g00551
5. a carboxy-adenylated [small subunit of molybdopterin synthase] + a [molybdopterin synthase sulfurtransferase]-S-sulfanyl-L-cysteine + a reduced two electron carrier => a thiocarboxylated [small subunit of molybdopterin synthase] + a [molybdopterin synthase sulfurtransferase]-L-cysteine + AMP + an oxidized electron carrier + H+ (EC 2.8.1.11; RXN-12473)
   enzyme: molybdopterin synthase sulfurtransferase, encoded by Vitvi10g00571, Vitvi19g00551
6. H+ + molybdopterin + ATP => adenylyl-molybdopterin + diphosphate (EC 2.7.7.75; RXN-8344)
   enzyme: molybdopterin adenylyltransferase, encoded by Vitvi06g01004
   follows step 3
7. adenylyl-molybdopterin + molybdate + H+ => MoO2-molybdopterin cofactor + AMP + H2O (EC 2.10.1.1; RXN-8348)
   enzyme: molybdopterin molybdotransferase, encoded by Vitvi06g01004
8. L-cysteine + an [L-cysteine desulfurase]-L-cysteine <=> L-alanine + an [L-cysteine desulfurase]-S-sulfanyl-L-cysteine (EC 2.8.1.7; RXN0-308)
   no enzyme is linked to this step in the database

Genes (10): Vitvi15g00951, Vitvi13g01833, Vitvi18g04729, Vitvi18g04730, Vitvi13g01195, Vitvi06g01850, Vitvi06g01852, Vitvi10g00571, Vitvi19g00551, Vitvi06g01004

Identifier: PWY-6823
Pathway class: Molybdenum-Containing Cofactor Biosynthesis
Linked pathways: molybdopterin -> molybdenum cofactor biosynthesis
Evidence in the reference record: experimental

Summary (from the reference record of this pathway):
General Background The transition element molybdenum (Mo) has been long known as an essential micronutrient across the kingdoms of plants, animals, fungi and bacteria. However, molybdate itself is catalytically inactive and, with the exception of bacterial nitrogenase, needs to be activated through complexation by a special cofactor. There are several molybdenum cofactors, including molybdopterin (MPT), guanylyl molybdenum cofactor (MGD), cytidylyl molybdenum cofactor, or others [PMID 1587808]. The chemical nature and biosynthesis of molybdenum cofactors have been investigated in detail in bacteria [PMID 7836363, 8514783, 8514782, 1587808, 14761975] and plants [PMID 16669776, 16784786, 12147719, 16234918, 9421926]. All of the different cofactors are synthesized from molybdopterin (MPT). The variability of the molybdenum cofactors found in bacteria is achieved by the attachment of GMP, AMP, IMP, or CMP to the phosphate group of MPT. The MPT structure is conserved in all organisms and it has been demonstrated that its biosynthesis is preserved in bacteria and plants alike. It is produced from GTP via cyclic pyranopterin monophosphate (precursor Z) in two steps catalyzed by cyclic pyranopterin monophosphate synthase and molybdopterin synthase [PMID 7890743]. The small subunits of MPT synthases from different organisms (such as the bacterial MoaD protein) contain a double glycine motif at the C terminus. The free carboxylate group of the terminal glycine is activated by an accessory protein (MoeB in bacteria, MOCS3 in humans and Cnx5 in plants) to a carboxy-adenylate form, which is then sulfurylated by a sulfurase, resulting in a thiocarboxylate. Each small subunit in the complex donates the sulfur atom of the thiocarboxylate to cyclic pyranopterin monophosphate, resulting in formation of molybdopterin [PMID 11459846]. The insertion of Mo into molybdopterin, forming the biologically active prosthetic group, is catalyzed in eukaryotes by a multifunctional two-domain protein. The protein first activates molybdopterin to adenylyl-molybdopterin [PMID 15504727, 9341109, 11554796, 12590921, 10823911] and then inserts molybdate into the cofactor in a step that involves AMP cleavage [PMID 16636046, 15504727]. In a somewhat analogous manner, in Escherichia coli the MoeA protein mediates ligation of Mo to molybdopterin while the MogA protein enhances this process in an ATP-dependent manner [PMID 17198377]. The insertion of Mo coincides with the release of copper bound to the molybdopterin dithiolate sulfur [PMID 15306815] which seems to play a more stabilizing role of MPT-AMP than being actively involved in Mo insertion [PMID 16636046]. About This Pathway A difference between the prokaryotic and eukaryotic pathways occurs early in the pathway. In the bacterial pathway, the cysteine desulfurase (IscS) transfers a sulfur atom from L-cysteine directly to the small subunit of the MPT synthase, MoaD. In the eukaryotic pathway the sulfur from L-cysteine is first transferred to a cysteine desulfurylase (NFS1) [PMID 18650437], which transfers it to the sulfurylase domain of MOCS3. The latter transfers the sulfur to the small subunit of the molybdopterin synthase. Other differences between the two pathways are at the enzyme level. Some of the eukaryotic enzymes are fusion proteins with two functional domains, each catalyzing a different step in the pathway, while the bacterial proteins are single domain enzymes and catalyze only a single step.
